Zymoseptoria tritici (Mycgr3)

Carbohydrate-active enzymes of this genome, by CAZy family (JGI protein ids).
Taxonomy ID: 1047171
Lineage: cellular organisms; Eukaryota; Opisthokonta; Fungi; Dikarya; Ascomycota; saccharomyceta; Pezizomycotina; leotiomyceta; dothideomyceta; Dothideomycetes; Dothideomycetidae; Mycosphaerellales; Mycosphaerellaceae; Zymoseptoria
PMID: 21695235
Glycoside Hydrolases (GH) in 202 proteins; GlycosylTransferases (GT) in 110 proteins; Polysaccharide Lyases (PL) in 3 proteins; Carbohydrate Esterases (CE) in 15 proteins; Auxiliary Activitys (AA) in 39 proteins; Carbohydrate-Binding Modules (CBM) in 27 proteins

GH1
  70973
  49899
GH2
  51250
  43384
  42647
  86272
  87705
  68586
  107565
  68054
GH3
  71284
  54587
  85505
  38222
  55380
  45540
  41307
  38178
  77647
  20995
  44498
  107206
  42620
  42323
  99970
  64142
GH5
  42189
  88889
  92097
  45675
  106779
  35494
  71681
  111224
  71664
  83843
GH7
  100252
GH10
  94846
  61141
GH11
  60105
GH12
  105871
GH13
  32466
  108486
  23406
  65440
  88456
  98958
  86748
  47627
  69907
GH13+GH133
  74222
GH13+GT5
  99568
  72646
  32133
GH15+CBM20
  42503
GH16
  48347
  94408
  74453
  83802
  33779
  37166
  16232
  77127
  42064
  109870
  16628
  108963
  15476
GH17
  38087
  72582
  38148
  107711
  107092
  100647
  82536
GH18
  71099
  93522
  25320
  86391
  49750
  101579
  100854
  99379
GH20
  100496
GH27+CBM35
  107208
GH28
  77196
  86032
GH29
  38237
GH30
  92113
GH31
  41093
  74623
  54143
  76302
  71695
  31465
GH31+CBM20+GH31
  111695
GH32
  41016
  74191
  50133
  38524
GH35
  75961
  101693
GH36
  110289
  71889
GH37
  48841
  65376
GH38
  109520
GH39
  14239
GH43
  105728
  96947
  73095
  96505
  98714
  30121
  105323
GH43+CBM91
  84076
GH43+GH43
  75584
GH45
  76589
GH47
  86746
  45066
  54752
  47168
  69447
  49195
  33011
GH47+GH47
  111235
GH51
  111130
  40215
  71466
GH53
  25958
  51381
GH54
  70396
GH55
  38167
  10638
  21087
GH62
  68922
GH63
  48810
GH64
  84149
  71071
  23428
  48921
GH65
  69330
GH71
  101788
GH72
  51025
  91609
  75460
  19433
  107396
  102341
GH72+CBM43
  106219
GH75
  96467
GH76
  108775
  104342
  34014
  33386
  45180
  15599
GH78
  69329
  33711
GH79
  27682
  31582
  107050
  73873
GH81
  70243
GH85
  68790
GH92
  77894
  29807
  74711
  101742
  48895
  35446
  48260
GH93
  95102
GH105
  57259
  50077
GH114
  71724
GH115
  65051
GH125
  84884
  99257
  47544
GH127
  64097
GH128
  38212
  41259
  93903
  100614
GH132
  66023
GH142
  69100
GH152
  15838
GH154
  70742
GHnc
  51618
  17609
  17480
  27161
  37591
  71789
  96426
  77324
GT1
  91582
  10165
  20207
  50695
  65316
  20064
GT2
  65552
  100232
  108151
  98274
  108152
  51574
  65104
  100284
  67965
  48846
  38873
  35809
  12516
  56633
GT3
  74660
GT4
  111451
  101096
  75289
  90977
GT8
  97374
  38713
  26689
  31931
  26160
  45226
  42477
  67228
  54237
  59818
GT15
  62211
  62028
  69014
GT17
  15744
  110873
GT20
  45397
  86672
  109721
GT21
  46348
GT22
  43945
  110450
  109480
  88246
GT24
  86618
GT31
  24229
GT32
  14832
  70208
  49574
  50503
  103966
  74362
  111040
GT33
  72947
GT34
  78154
  107800
  89653
GT35
  101387
GT39
  98798
  77815
  108223
GT41
  101342
GT48
  101655
GT50
  71994
GT57
  99433
  53203
  85041
GT58
  48084
GT59
  50788
GT62
  77320
  75699
  33485
GT64
  107566
GT66
  98525
GT69
  108272
GT71
  111178
  49251
GT76
  39191
GT90
  70521
  66386
  39717
  93373
  101265
GT139
  42143
GTnc
  75366
  76546
  74064
  24216
  42884
  71822
  74118
  42685
  32555
  71407
  37988
  107924
  44975
  14673
  24623
  24569
  26108
  24549
  48212
PL1
  85457
  42327
PL3
  16201
CE1
  106075
CE3
  64980
CE4
  35147
  48668
  30112
  78023
CE5
  68483
  35055
  43394
  99331
  77282
  18212
CE8
  66866
CE16
  96376
  72410
AA1
  35451
  42222
  38161
  32322
  42793
  36350
  108040
AA2
  33834
  77793
AA3
  100791
  49038
  32708
  62587
  100850
  93408
  67933
  108444
  70294
  95038
  109111
  34982
  89167
  72883
  72806
  71439
  92238
  71382
  93436
AA5
  12051
AA6
  104294
AA9
  33254
  103512
AA11
  38707
  46444
  46866
  32157
  33493
AA12
  98764
CBM18
  19562
  19570
  47419
CBM18+GH16
  102047
CBM18+GH18
  45905
  20676
CBM20
  94499
CBM20+AA1
  109666
CBM21
  69513
CBM48
  32503
CBM48+GH13
  68779
CBM50
  110386
  45634
  109266
  105487
  46450
CBM50+CBM18
  18862
CBM50+CBM50+CBM50
  111221
CBM52
  93465
CBM63
  110756
  69140